Organism: Caldibacillus debilis GB1. Proteins placed by automatic annotation (unreviewed entries).

Sub-pathway: UDP from UMP (UMPK route)
Step 1 of 1: UMP kinase (EC 2.7.4.22). Genes: pyrH (Cdeb_02086, A0A420VBI8)
  UMP + ATP = UDP + ADP [RHEA:24400]

Sub-pathway: CTP from UDP
Step 2 of 2: CTP synthase (glutamine hydrolyzing) (EC 6.3.4.2). Genes: pyrG (Cdeb_00499, A0A420VGV5)
  UTP + L-glutamine + ATP + H2O = CTP + L-glutamate + ADP + phosphate + 2 H(+) [RHEA:26426]
  L-glutamine + H2O = L-glutamate + NH4(+) [RHEA:15889]
  UTP + NH4(+) + ATP = CTP + ADP + phosphate + 2 H(+) [RHEA:16597]

Pathway: CTP biosynthesis via de novo pathway (pyrimidine metabolism) in Caldibacillus debilis GB1.
